Sulfur relay system - Bartonella sp. 1-1C
KEGG pathway baro04122
Organism: Bartonella sp. 1-1C (Prokaryotes > Bacteria > Alphaproteobacteria > Bartonella)
Derived from the reference map by orthology, which does not show that the pathway is active here.
Class: Genetic Information Processing > Folding, sorting and degradation

## Interactions and regulation (reference wiring, genes placed by orthology)
  Key: -> activation, -| inhibition, => induced expression, =| repressed expression, --- binding, -+- dissociation, ..> indirect effect, -/- lost interaction, ... state change.
  B11Cv2_005790 [iscS] -> B11Cv2_000530 [moeB]

## Genes
  B11Cv2_005790: cysteine desulfurase [K04487; EC 2.8.1.7]
  B11Cv2_010190: tRNA (5-methylaminomethyl-2-thiouridylate)-methyltransferase [K00566; EC 2.8.1.13]
  B11Cv2_000530: Molybdopterin or thiamine biosynthesis adenylyltransferase [K21029; EC 2.7.7.80]
  B11Cv2_009270: sulfur carrier protein [K03154]
